FMN biosynthesis in Silvimonas terrae

Class: Cofactor biosynthesis. Proteins placed by automatic annotation (unreviewed entries).

Sub-pathway: FMN from riboflavin (ATP route)
Step 1 of 1: riboflavin kinase (EC 2.7.1.26); FAD synthase (EC 2.7.7.2). Genes: HNQ50_001270 (A0A840RDD5)
  riboflavin + ATP = FMN + ADP + H(+) [RHEA:14357]
  FMN + ATP + H(+) = FAD + diphosphate [RHEA:17237]
